Styrene degradation in Microbulbifer aggregans
Subsystem of 1769779.3 (emmamglass/ProbioticsAndWomensHealth), a genome-scale metabolic model of Microbulbifer aggregans. It holds 3 reactions and 9 genes.
The model file names no subsystems; reactions are grouped by the subsystem or pathway that their identifiers have in BiGG, VMH, KEGG or MetaCyc, so a group may be only a fragment of its pathway.
Identifiers like fam:OYT1_ch0909 are KEGG genes, often of other species, which seem to stand in for this genome's matching genes.

1. rxn03704, EC 1.13.11.2
   3-Vinylcatechol + O2 → 2-Hydroxy-6-oxoocta-2,4,7-trienoate + H+  (cytosol)
   Genes: fam:OYT1_ch0909 or psm:PSM_A1874

2. Acrylamidase, EC 3.5.1.4
   Acrylamide + H2O → Acrylate + NH3  (cytosol)
   Genes: micc:AUP74_02832 or mvq:MYVA_1393 or vei:Veis_0353 or lagg:B0E33_10030

3. NIT2 (NITRILASE 2), EC 3.5.5.1
   NH3 + PACT → Benzyl cyanide + 2 H2O + H+  (cytosol)
   Genes: micc:AUP74_02930 or micc:AUP74_02910 or dar:Daro_3329

Genes: fam:OYT1_ch0909, psm:PSM_A1874, micc:AUP74_02832, mvq:MYVA_1393, vei:Veis_0353, lagg:B0E33_10030, micc:AUP74_02930, micc:AUP74_02910, dar:Daro_3329